EMBL GEMs Streptacidiphilus melanogenes NBRC 103184: Methylglyoxal Metabolism
Organism: Streptacidiphilus melanogenes NBRC 103184
4 reactions and 9 genes.
The model file names no subsystems; reactions are grouped by the subsystem or pathway that their identifiers have in BiGG, VMH, KEGG or MetaCyc, so a group may be only a fragment of its pathway.

1. Methylglyoxal synthase, EC 4.2.3.3
   Dihydroxyacetone phosphate -> Methylglyoxal + Phosphate  (cytosol)
   Genes: WP_042385227.1 (can also be spontaneous)

2. Aldose reductase (methylglyoxal), EC 1.1.1.-
   H+ + Methylglyoxal + Nicotinamide adenine dinucleotide phosphate - reduced -> Acetol + Nicotinamide adenine dinucleotide phosphate  (cytosol)
   Genes: WP_042377039.1 or WP_042377163.1 or WP_042380603.1 or WP_042381423.1 or WP_084725243.1

3. Lactoylglutathione lyase, EC 4.4.1.5
   Reduced glutathione + Methylglyoxal -> (R)-S-Lactoylglutathione  (cytosol)
   Genes: WP_042380898.1 or WP_042389130.1

4. Hydroxyacylglutathione hydrolase, EC 3.1.2.6
   H2O + (R)-S-Lactoylglutathione -> Reduced glutathione + H+ + D-Lactate  (cytosol)
   Genes: WP_084725209.1

Genes: WP_042377039.1, WP_042377163.1, WP_042380603.1, WP_042381423.1, WP_084725243.1, WP_084725209.1, WP_042380898.1, WP_042389130.1, WP_042385227.1